# Protein biosynthesis > organelle machinery > plastidial ribosome > small ribosomal subunit proteome > component psRPS9

Organism: Zea mays
Source: MapMan bin assignment (PLAZA 5.0)

Genes assigned to this bin (1):
- LOC732840 (30S ribosomal protein S9 chloroplastic-like)

Identifier: 17.7.2.2.9
Parent bin: Protein biosynthesis > organelle machinery > plastidial ribosome > small ribosomal subunit proteome
